Organism: Koleobacter methoxysyntrophicus. Proteins placed by automatic annotation (unreviewed entries).

Sub-pathway: L-cysteine from L-serine
Step 1 of 2: serine O-acetyltransferase (EC 2.3.1.30). Genes: cysE (H0A61_01297, A0A8A0RMC4)
  L-serine + acetyl-CoA = O-acetyl-L-serine + CoA [RHEA:24560]
Step 2 of 2: cysteine synthase (EC 2.5.1.47). Genes: cysK (H0A61_02358, A0A8A0RS02)
  O-acetyl-L-serine + hydrogen sulfide = L-cysteine + acetate [RHEA:14829]

Pathway: L-cysteine biosynthesis (amino-acid biosynthesis) in Koleobacter methoxysyntrophicus.
